L-methionine biosynthesis via salvage pathway in Macrococcus brunensis

Class: Amino-acid biosynthesis. Proteins placed by automatic annotation (unreviewed entries).

Sub-pathway: S-methyl-5-thio-alpha-D-ribose 1-phosphate from S-methyl-5'-thioadenosine (hydrolase route)
Step 1 of 2: adenosylhomocysteine nucleosidase (EC 3.2.2.9); methylthioadenosine nucleosidase (EC 3.2.2.16). Genes: mtnN (ERX27_04570, A0A4V3BDG1)
  S-methyl-5'-thioadenosine + H2O = 5-(methylsulfanyl)-D-ribose + adenine [RHEA:13617]
  S-adenosyl-L-homocysteine + H2O = S-(5-deoxy-D-ribos-5-yl)-L-homocysteine + adenine [RHEA:17805]
  5'-deoxyadenosine + H2O = 5-deoxy-D-ribose + adenine [RHEA:29859]

Sub-pathway: L-methionine from S-methyl-5-thio-alpha-D-ribose 1-phosphate
Step 1 of 6: S-methyl-5-thioribose-1-phosphate isomerase (EC 5.3.1.23). Genes: mtnA (ERX27_05615, A0A4R6BDY2)
  5-(methylsulfanyl)-alpha-D-ribose 1-phosphate = 5-(methylsulfanyl)-D-ribulose 1-phosphate [RHEA:19989]
Step 2 of 6: methylthioribulose 1-phosphate dehydratase (EC 4.2.1.109). Genes: mtnB (ERX27_05645, A0A4R6BDU6)
  5-(methylsulfanyl)-D-ribulose 1-phosphate = 5-methylsulfanyl-2,3-dioxopentyl phosphate + H2O [RHEA:15549]
Step 4 of 6: 2-hydroxy-3-keto-5-methylthiopentenyl-1-phosphate phosphatase (EC 3.1.3.87). Genes: mtnX (ERX27_05640, A0A4R6BE29)
  2-hydroxy-5-methylsulfanyl-3-oxopent-1-enyl phosphate + H2O = 1,2-dihydroxy-5-(methylsulfanyl)pent-1-en-3-one + phosphate [RHEA:14481]
Step 5 of 6: acireductone dioxygenase (Ni(2+)-requiring) (EC 1.13.11.53); acireductone dioxygenase (Fe(2+)-requiring) (EC 1.13.11.54). Genes: mtnD (ERX27_05650, A0A4R6BDX7)
  1,2-dihydroxy-5-(methylsulfanyl)pent-1-en-3-one + O2 = 3-(methylsulfanyl)propanoate + CO + formate + 2 H(+) [RHEA:14161]
  1,2-dihydroxy-5-(methylsulfanyl)pent-1-en-3-one + O2 = 4-methylsulfanyl-2-oxobutanoate + formate + 2 H(+) [RHEA:24504]
